Alanine and Aspartate Metabolism in Rheinheimera texasensis DSM 17496
Subsystem of EMBL GEMs Rheinheimera texasensis DSM 17496, a genome-scale metabolic model of Rheinheimera texasensis DSM 17496. It holds 7 reactions and 11 genes.
The model file names no subsystems; reactions are grouped by the subsystem or pathway that their identifiers have in BiGG, VMH, KEGG or MetaCyc, so a group may be only a fragment of its pathway.

1. Alanine racemase, EC 5.1.1.1
   L-Alanine <=> D-Alanine  (cytosol)
   Genes: WP_031568566.1

2. L-alanine transaminase, EC 2.6.1.2
   2-Oxoglutarate + L-Alanine <=> L-Glutamate + Pyruvate  (cytosol)
   Genes: WP_031564187.1 or WP_031564473.1

3. Aspartate transaminase, EC 2.6.1.1
   2-Oxoglutarate + L-Aspartate <=> L-Glutamate + Oxaloacetate  (cytosol)
   Genes: WP_031570439.1 or WP_031571467.1

4. L-asparaginase, EC 3.5.1.38
   L-Asparagine + H2O => L-Aspartate + Ammonium  (periplasm)
   Genes: WP_031564314.1

5. L-asparaginase, EC 3.5.1.38
   L-Asparagine + H2O => L-Aspartate + Ammonium  (cytosol)
   Genes: WP_031564314.1 or WP_031564860.1

6. Asparagine synthase (glutamine-hydrolysing), EC 6.3.5.4
   L-Aspartate + ATP + L-Glutamine + H2O => AMP + L-Asparagine + L-Glutamate + H+ + Diphosphate  (cytosol)
   Genes: WP_031565147.1 or WP_031565309.1 or WP_031571261.1

7. L-aspartate oxidase, EC 1.4.3.2
   L-Aspartate + H2O + O2 => Hydrogen peroxide + Ammonium + Oxaloacetate  (cytosol)
   Genes: WP_031567795.1